AMP biosynthesis via salvage pathway in Klenkia soli

Class: Purine metabolism. Proteins placed by automatic annotation (unreviewed entries).

Sub-pathway: AMP from ADP
Step 1 of 1: adenylate kinase (EC 2.7.4.3). Genes: adk (SAMN05660199_00462, A0A1H0D0H1), adk (SAMN05660199_01054, A0A1H0FWH2)
  AMP + ATP = 2 ADP [RHEA:12973]

Sub-pathway: AMP from adenine
Step 1 of 1: adenine phosphoribosyltransferase (EC 2.4.2.7). Genes: apt (SAMN05660199_02440, A0A1H0LWK9)
  AMP + diphosphate = 5-phospho-alpha-D-ribose 1-diphosphate + adenine [RHEA:16609]
